XMP biosynthesis via de novo pathway in Natrinema pellirubrum DSM 15624

Class: Purine metabolism. Proteins placed by automatic annotation (unreviewed entries).

Sub-pathway: XMP from IMP
Step 1 of 1: IMP dehydrogenase (EC 1.1.1.205). Genes: guaB (C488_05908, L0JKF7)
  IMP + NAD(+) + H2O = XMP + NADH + H(+) [RHEA:11708]
